Valine, leucine and isoleucine degradation - Providencia hangzhouensis
KEGG pathway phag00280
Organism: Providencia hangzhouensis (Prokaryotes > Bacteria > Enterobacteria > Providencia)
Projected from a reference pathway through KEGG orthologs, so not all of it need apply to this organism.
Class: Metabolism > Amino acid metabolism

Reactions:
L-Leucine <=> 4-Methyl-2-oxopentanoate. L-Leucine + 2-Oxoglutarate <=> 4-Methyl-2-oxopentanoate + L-Glutamate (R01090, EC 2.6.1.42). Catalysed by branched-chain amino acid aminotransferase: PZ638_19665.
Enzyme N6-(dihydrolipoyl)lysine => Enzyme N6-(lipoyl)lysine. Enzyme N6-(dihydrolipoyl)lysine + NAD+ <=> Enzyme N6-(lipoyl)lysine + NADH + H+ (R07618, EC 1.8.1.4). Catalysed by dihydrolipoyl dehydrogenase: lpdA (PZ638_06220).
Propanoyl-CoA => (S)-Methylmalonyl-CoA. ATP + Propanoyl-CoA + HCO3- <=> ADP + Orthophosphate + (S)-Methylmalonyl-CoA (R01859, EC 6.4.1.3). Catalysed by acetyl-CoA/propionyl-CoA/long-chain acyl-CoA carboxylase, biotin carboxylase, biotin carboxyl carrier protein: PZ638_08395.
2-Methylbut-2-enoyl-CoA => (2S,3S)-3-Hydroxy-2-methylbutanoyl-CoA. (2S,3S)-3-Hydroxy-2-methylbutanoyl-CoA <=> 2-Methylbut-2-enoyl-CoA + H2O (R04204, EC 4.2.1.17). Catalysed by enoyl-CoA hydratase: paaF (PZ638_00875); 3-hydroxyacyl-CoA dehydrogenase / enoyl-CoA hydratase / 3-hydroxybutyryl-CoA epimerase: fadJ (PZ638_07875); 3-hydroxyacyl-CoA dehydrogenase / enoyl-CoA hydratase / 3-hydroxybutyryl-CoA epimerase / enoyl-CoA isomerase: fadB (PZ638_02765).
(2S,3S)-3-Hydroxy-2-methylbutanoyl-CoA <=> 2-Methylacetoacetyl-CoA. (2S,3S)-3-Hydroxy-2-methylbutanoyl-CoA + NAD+ <=> 2-Methylacetoacetyl-CoA + NADH + H+ (R04203, EC 1.1.1.35). Catalysed by 3-hydroxyacyl-CoA dehydrogenase / enoyl-CoA hydratase / 3-hydroxybutyryl-CoA epimerase: fadJ; 3-hydroxyacyl-CoA dehydrogenase / enoyl-CoA hydratase / 3-hydroxybutyryl-CoA epimerase / enoyl-CoA isomerase: fadB.
2-Methylacetoacetyl-CoA => Propanoyl-CoA + Acetyl-CoA. Propanoyl-CoA + Acetyl-CoA <=> CoA + 2-Methylacetoacetyl-CoA (R00927, EC 2.3.1.16). Catalysed by acetyl-CoA acyltransferase: fadA (PZ638_02760), fadI (PZ638_07870).
Acetyl-CoA <=> Acetoacetyl-CoA. 2 Acetyl-CoA <=> CoA + Acetoacetyl-CoA (R00238, EC 2.3.1.16, 2.3.1.9). Catalysed by acetyl-CoA C-acetyltransferase: PZ638_18195; acetyl-CoA acyltransferase: fadA, fadI.
2-Methylprop-2-enoyl-CoA => (S)-3-Hydroxyisobutyryl-CoA. 2-Methylprop-2-enoyl-CoA + H2O <=> (S)-3-Hydroxyisobutyryl-CoA (R04224, EC 4.2.1.17). Catalysed by enoyl-CoA hydratase: paaF; 3-hydroxyacyl-CoA dehydrogenase / enoyl-CoA hydratase / 3-hydroxybutyryl-CoA epimerase: fadJ; 3-hydroxyacyl-CoA dehydrogenase / enoyl-CoA hydratase / 3-hydroxybutyryl-CoA epimerase / enoyl-CoA isomerase: fadB.
3-Methylcrotonyl-CoA <=> 3-Hydroxyisovaleryl-CoA. 3-Hydroxyisovaleryl-CoA <=> 3-Methylcrotonyl-CoA + H2O (R04137, EC 4.2.1.17). Catalysed by enoyl-CoA hydratase: paaF; 3-hydroxyacyl-CoA dehydrogenase / enoyl-CoA hydratase / 3-hydroxybutyryl-CoA epimerase: fadJ; 3-hydroxyacyl-CoA dehydrogenase / enoyl-CoA hydratase / 3-hydroxybutyryl-CoA epimerase / enoyl-CoA isomerase: fadB.
L-Valine <=> 3-Methyl-2-oxobutanoic acid. L-Valine + 2-Oxoglutarate <=> 3-Methyl-2-oxobutanoic acid + L-Glutamate (R01214, EC 2.6.1.42). Catalysed by branched-chain amino acid aminotransferase: PZ638_19665.
2-Methyl-3-oxopropanoate => Propanoyl-CoA. 2-Methyl-3-oxopropanoate + CoA + NAD+ <=> Propanoyl-CoA + CO2 + NADH + H+ (R00922, EC 1.2.1.27). Catalysed by malonate-semialdehyde dehydrogenase (acetylating) / methylmalonate-semialdehyde dehydrogenase: PZ638_05840.
L-Isoleucine <=> (S)-3-Methyl-2-oxopentanoic acid. L-Isoleucine + 2-Oxoglutarate <=> (S)-3-Methyl-2-oxopentanoic acid + L-Glutamate (R02199, EC 2.6.1.42). Catalysed by branched-chain amino acid aminotransferase: PZ638_19665.
